PRPP biosynthesis I

Organism: Capsella rubella
Source: Plant Reactome R-CRU-1119278

Inferred computationally, by protein orthology, from the curated rice pathway; names of forms and residue numbers follow that pathway's proteins.

Part of: Nucleotide metabolism

Steps:

(1) ribose-phosphate diphosphokinase
Equation: ATP + R5P → AMP + PRPP
Compartment: cytosol
Catalysed by: ribose phosphate diphosphokinase, ribose phosphate diphosphokinase activity (EC 2.7.6.1)
Where:
  R5P = D-ribofuranose 5-phosphate(2-)
  PRPP = 5-O-phosphonato-alpha-D-ribofuranosyl diphosphate(5-)
  ribose phosphate diphosphokinase = any of Carubv10023577m, Carubv10023367m

Members (2): Carubv10023367m, Carubv10023577m